Organism: Pseudonocardia oroxyli. Proteins placed by automatic annotation (unreviewed entries).

Sub-pathway: pyridoxine 5'-phosphate from D-erythrose 4-phosphate
Step 3 of 5: phosphoserine transaminase (EC 2.6.1.52). Genes: serC (SAMN05216377_109103, A0A1G7RQD8)
  O-phospho-L-serine + 2-oxoglutarate = 3-phosphooxypyruvate + L-glutamate [RHEA:14329]
  4-(phosphooxy)-L-threonine + 2-oxoglutarate = (R)-3-hydroxy-2-oxo-4-phosphooxybutanoate + L-glutamate [RHEA:16573]

Pathway: pyridoxine 5'-phosphate biosynthesis (cofactor biosynthesis) in Pseudonocardia oroxyli.
